O-Antigen repeat unit biosynthesis - Janibacter terrae
KEGG pathway jtr00542
Organism: Janibacter terrae (Prokaryotes > Bacteria > Actinomycetota > Janibacter)
Projected from a reference pathway through KEGG orthologs, so not all of it need apply to this organism.
Only part of this genome's gene assignments is listed here.
Class: Metabolism > Glycan biosynthesis and metabolism

Genes:
  V3C34_07210: MraY family glycosyltransferase [K02851; EC 2.7.8.33, 2.7.8.35]
